# Bifidobacterium longum subsp. infantis PI_002

Carbohydrate-active enzymes of this genome, by CAZy family (locus or protein name [GenBank protein]).
Taxonomy ID: 1682
Lineage: cellular organisms; Bacteria; Bacillati; Actinomycetota; Actinomycetes; Bifidobacteriales; Bifidobacteriaceae; Bifidobacterium; Bifidobacterium longum
Glycoside Hydrolases (GH) in 44 proteins; GlycosylTransferases (GT) in 22 proteins; Carbohydrate Esterases (CE) in 1 proteins; Carbohydrate-Binding Modules (CBM) in 4 proteins

GH1 (2): HUE61_08745 [UPT07296.1]; HUE61_04135 [UPT06545.1]
GH2 (3): HUE61_04220 [UPT06560.1]; HUE61_04130 [UPT06544.1]; HUE61_01700 (fragment) [UPT07780.1]
GH3 (1): HUE61_01435 [UPT06086.1]
GH4 (1): HUE61_04915 [UPT06668.1]
GH5 (1): HUE61_04440 [UPT07820.1]
GH13 (5): HUE61_00695 [UPT05970.1]; HUE61_06515 [UPT06938.1]; HUE61_03780 (fragment) [UPT07809.1]; HUE61_05765 [UPT06813.1]; HUE61_04830 [UPT06654.1]
GH18 (1): HUE61_04945 [UPT06673.1]
GH20 (2): HUE61_09100 [UPT07355.1]; HUE61_04300 [UPT06576.1]
GH25 (1): HUE61_10950 [UPT07924.1]
GH29 (3): HUE61_04230 [UPT06562.1]; HUE61_07265 [UPT07062.1]; HUE61_06385 [UPT06913.1]
GH32 (2): HUE61_09380 [UPT07406.1]; HUE61_03815 [UPT06490.1]
GH33 (2): HUE61_08605 [UPT07272.1]; HUE61_04275 [UPT06571.1]
GH36 (1): HUE61_04860 [UPT06660.1]
GH38 (3): HUE61_04895 [UPT06665.1]; HUE61_09770 [UPT07469.1]; HUE61_09765 [UPT07468.1]
GH42 (2): HUE61_02315 [UPT06240.1]; HUE61_02900 [UPT07799.1]
GH43 (1): HUE61_08160 [UPT07201.1]
GH43+CBM91 (1): HUE61_08155 [UPT07200.1]
GH51 (1): HUE61_02175 [UPT07787.1]
GH53 (1): HUE61_07335 (fragment) [UPT07071.1]
GH77 (1): HUE61_05840 (MalQ) [UPT06824.1]
GH95 (1): HUE61_04225 [UPT06561.1]
GH112 (1): HUE61_03170 (GnpA) [UPT06385.1]
GH120 (1): HUE61_08170 [UPT07203.1]
GH125 (1): HUE61_09805 [UPT07476.1]
GH129 (1): HUE61_00305 [UPT05902.1]
GH184 (1): HUE61_00610 [UPT05954.1]
GHnc (1): HUE61_02670 [UPT06303.1]
GT2 (9): HUE61_04475 [UPT06600.1]; HUE61_04985 [UPT06679.1]; HUE61_09060 [UPT07347.1]; HUE61_04485 [UPT06601.1]; HUE61_07955 [UPT07167.1]; HUE61_04500 [UPT06604.1]; HUE61_04510 [UPT06606.1]; HUE61_07945 [UPT07165.1]; HUE61_06235 [UPT06889.1]
GT4 (6): HUE61_01905 [UPT06170.1]; HUE61_02770 [UPT06318.1]; HUE61_02765 [UPT06317.1]; HUE61_02785 [UPT06320.1]; HUE61_00295 (GlgA) [UPT05900.1]; HUE61_08510 (PelF) [UPT07255.1]
GT28 (1): HUE61_09700 [UPT07460.1]
GT35 (1): HUE61_05400 [UPT06751.1]
GT51 (1): HUE61_02610 [UPT06292.1]
GT119 (2): HUE61_09695 (FtsW) [UPT07459.1]; HUE61_05450 [UPT06761.1]
GTnc (2): HUE61_02800 [UPT07797.1]; HUE61_01320 [UPT06067.1]
CE9 (1): HUE61_09835 [UPT07482.1]
CBM48+GH13 (2): HUE61_03495 (GlgX) [UPT06444.1]; HUE61_01170 (GlgX) [UPT07773.1]
CBM50 (1): HUE61_09635 [UPT07447.1]